Riboflavin metabolism in unclassified Catabacter (metagenomic species pangenome msp_0348)
Subsystem of Gut microbiome atlas model msp_0348, a genome-scale metabolic model of unclassified Catabacter (metagenomic species pangenome msp_0348). It holds 7 reactions.
The model file names no subsystems; reactions are grouped by the subsystem or pathway that their identifiers have in BiGG, VMH, KEGG or MetaCyc, so a group may be only a fragment of its pathway.

1. 2,5-Diamino-6-hydroxy-4-(5-phosphoribosylamino)-pyrimidine (rxn02475), EC 3.5.4.26
   H2O + H+ + 2,5-Diamino-6-(5'-phosphoribosylamino)-4-pyrimidineone → NH3 + 5-Amino-6--5-phosphoribosylaminouracil  (cytosol)

2. 5-amino-6-(5-phosphoribitylamino)uracil:NADP+ 1'-oxidoreductase (rxn02474), EC 1.1.1.193
   NADPH + H+ + 5-Amino-6--5-phosphoribosylaminouracil → NADP + 5-Amino-6--5-phosphoribitylaminouracil  (cytosol)

3. pyrimidine phosphatase (rxn05039), EC 3.1.3.-
   H2O + 5-Amino-6--5-phosphoribitylaminouracil → Phosphate + H+ + 4--1-D-Ribitylamino-5-aminouracil  (cytosol)

4. FAD nucleotidohydrolase (rxn00121), EC 3.6.1.9, 3.6.1.18
   AMP + FMN → H2O + FAD  (cytosol)

5. ATP:FMN adenylyltransferase (rxn00122), EC 2.7.7.2
   ATP + FMN → PPi + FAD  (cytosol)

6. Riboflavin-5-phosphate phosphohydrolase (acid optimum) (rxn00391), EC 3.1.3.2
   H2O + FMN → Phosphate + H+ + Riboflavin  (cytosol)

7. ATP:riboflavin 5'-phosphotransferase (rxn00392), EC 2.7.1.26
   ATP + Riboflavin → ADP + FMN  (cytosol)